IMP biosynthesis via de novo pathway in Micromonospora avicenniae

Class: Purine metabolism. Proteins placed by automatic annotation (unreviewed entries).

Sub-pathway: IMP from 5-formamido-1-(5-phospho-D-ribosyl)imidazole-4-carboxamide
Step 1 of 1: IMP cyclohydrolase (EC 3.5.4.10); phosphoribosylaminoimidazolecarboxamide formyltransferase (EC 2.1.2.3). Genes: purH (SAMN05444858_101100, A0A1N6PZR8)
  IMP + H2O = 5-formamido-1-(5-phospho-D-ribosyl)imidazole-4-carboxamide [RHEA:18445]
  (6R)-10-formyltetrahydrofolate + 5-amino-1-(5-phospho-beta-D-ribosyl)imidazole-4-carboxamide = 5-formamido-1-(5-phospho-D-ribosyl)imidazole-4-carboxamide + (6S)-5,6,7,8-tetrahydrofolate [RHEA:22192]

Sub-pathway: N(1)-(5-phospho-D-ribosyl)glycinamide from 5-phospho-alpha-D-ribose 1-diphosphate
Step 1 of 2: amidophosphoribosyltransferase (EC 2.4.2.14). Genes: purF (SAMN05444858_103268, A0A1N6U8Z0)
  5-phospho-beta-D-ribosylamine + L-glutamate + diphosphate = 5-phospho-alpha-D-ribose 1-diphosphate + L-glutamine + H2O [RHEA:14905]
Step 2 of 2: phosphoribosylamine--glycine ligase (EC 6.3.4.13). Genes: purD (SAMN05444858_103246, A0A1N6U6T0)
  5-phospho-beta-D-ribosylamine + glycine + ATP = N(1)-(5-phospho-beta-D-ribosyl)glycinamide + ADP + phosphate + H(+) [RHEA:17453]

Sub-pathway: N(2)-formyl-N(1)-(5-phospho-D-ribosyl)glycinamide from N(1)-(5-phospho-D-ribosyl)glycinamide (10-formyl THF route)
Step 1 of 1: phosphoribosylglycinamide formyltransferase 1 (EC 2.1.2.2). Genes: purN (SAMN05444858_101101, A0A1N6PZS9)
  N(1)-(5-phospho-beta-D-ribosyl)glycinamide + (6R)-10-formyltetrahydrofolate = N(2)-formyl-N(1)-(5-phospho-beta-D-ribosyl)glycinamide + (6S)-5,6,7,8-tetrahydrofolate + H(+) [RHEA:15053]

Sub-pathway: 5-amino-1-(5-phospho-D-ribosyl)imidazole from N(2)-formyl-N(1)-(5-phospho-D-ribosyl)glycinamide
Step 1 of 2: phosphoribosylformylglycinamidine synthase (EC 6.3.5.3). Genes: purS (SAMN05444858_103262, A0A1N6U8C1), purL (SAMN05444858_103264, A0A1N6U8H7)
  N(2)-formyl-N(1)-(5-phospho-beta-D-ribosyl)glycinamide + L-glutamine + ATP + H2O = 2-formamido-N(1)-(5-O-phospho-beta-D-ribosyl)acetamidine + L-glutamate + ADP + phosphate + H(+) [RHEA:17129]
Step 1 of 2: phosphoribosylformylglycinamidine synthase (EC 6.3.5.3); glutaminase (EC 3.5.1.2). Genes: purQ (SAMN05444858_103263, A0A1N6U8A4)
  N(2)-formyl-N(1)-(5-phospho-beta-D-ribosyl)glycinamide + L-glutamine + ATP + H2O = 2-formamido-N(1)-(5-O-phospho-beta-D-ribosyl)acetamidine + L-glutamate + ADP + phosphate + H(+) [RHEA:17129]
  L-glutamine + H2O = L-glutamate + NH4(+) [RHEA:15889]
Step 2 of 2: phosphoribosylformylglycinamidine cyclo-ligase (EC 6.3.3.1). Genes: purM (SAMN05444858_103269, A0A1N6U8R8)
  2-formamido-N(1)-(5-O-phospho-beta-D-ribosyl)acetamidine + ATP = 5-amino-1-(5-phospho-beta-D-ribosyl)imidazole + ADP + phosphate + H(+) [RHEA:23032]

Sub-pathway: 5-amino-1-(5-phospho-D-ribosyl)imidazole-4-carboxylate from 5-amino-1-(5-phospho-D-ribosyl)imidazole (N5-CAIR route)
Step 1 of 2: 5-(carboxyamino)imidazole ribonucleotide synthase (EC 6.3.4.18). Genes: purK (SAMN05444858_109170, A0A1N7AK43)
  5-amino-1-(5-phospho-beta-D-ribosyl)imidazole + hydrogencarbonate + ATP = 5-carboxyamino-1-(5-phospho-D-ribosyl)imidazole + ADP + phosphate + 2 H(+) [RHEA:19317]
Step 2 of 2: 5-(carboxyamino)imidazole ribonucleotide mutase (EC 5.4.99.18). Genes: purE (SAMN05444858_109171, A0A1N7AKJ9)
  5-carboxyamino-1-(5-phospho-D-ribosyl)imidazole + H(+) = 5-amino-1-(5-phospho-D-ribosyl)imidazole-4-carboxylate [RHEA:13193]

Sub-pathway: 5-amino-1-(5-phospho-D-ribosyl)imidazole-4-carboxamide from 5-amino-1-(5-phospho-D-ribosyl)imidazole-4-carboxylate
Step 1 of 2: phosphoribosylaminoimidazolesuccinocarboxamide synthase (EC 6.3.2.6). Genes: purC (SAMN05444858_113165, A0A1N7CMU6)
  5-amino-1-(5-phospho-D-ribosyl)imidazole-4-carboxylate + L-aspartate + ATP = (2S)-2-[5-amino-1-(5-phospho-beta-D-ribosyl)imidazole-4-carboxamido]succinate + ADP + phosphate + 2 H(+) [RHEA:22628]
Step 2 of 2: adenylosuccinate lyase (EC 4.3.2.2). Genes: SAMN05444858_103259 (A0A1N6U881)
  N(6)-(1,2-dicarboxyethyl)-AMP = fumarate + AMP [RHEA:16853]
  (2S)-2-[5-amino-1-(5-phospho-beta-D-ribosyl)imidazole-4-carboxamido]succinate = 5-amino-1-(5-phospho-beta-D-ribosyl)imidazole-4-carboxamide + fumarate [RHEA:23920]
